# Citrate cycle (TCA cycle) - Stenotrophomonas aracearum
KEGG pathway sarc00020
Organism: Stenotrophomonas aracearum (Prokaryotes > Bacteria > other Gammaproteobacteria > Stenotrophomonas)
The steps and any description are KEGG's general ones. This genome's genes are matched to them by orthology.
Only part of this genome's gene assignments is listed here.
Class: Metabolism > Carbohydrate metabolism

Citrate cycle, second carbon oxidation, 2-oxoglutarate => oxaloacetate (module M00011, complete in this genome):
1. 2-Oxoglutarate + Enzyme N6-(lipoyl)lysine => [Dihydrolipoyllysine-residue succinyltransferase] S-succinyldihydrolipoyllysine. Reaction R00621 then R03316 or R01700.
2. [Dihydrolipoyllysine-residue succinyltransferase] S-succinyldihydrolipoyllysine <=> Succinyl-CoA + Enzyme N6-(dihydrolipoyl)lysine. Succinyl-CoA + Enzyme N6-(dihydrolipoyl)lysine <=> CoA + [Dihydrolipoyllysine-residue succinyltransferase] S-succinyldihydrolipoyllysine (R02570, EC 2.3.1.61). Catalysed by 2-oxoglutarate dehydrogenase E2 component (dihydrolipoamide succinyltransferase): sucB (PDM28_12135).
3. Enzyme N6-(dihydrolipoyl)lysine <=> Enzyme N6-(lipoyl)lysine. Enzyme N6-(dihydrolipoyl)lysine + NAD+ <=> Enzyme N6-(lipoyl)lysine + NADH + H+ (R07618, EC 1.8.1.4). Catalysed by dihydrolipoyl dehydrogenase: lpdA (PDM28_09370), lpdA (PDM28_12140), lpdA (PDM28_16485).
4. Succinyl-CoA <=> Succinate. ATP + Succinate + CoA <=> ADP + Orthophosphate + Succinyl-CoA (R00405, EC 6.2.1.5). Catalysed by succinyl-CoA synthetase alpha subunit: sucD (PDM28_14830); succinyl-CoA synthetase beta subunit: sucC (PDM28_14835).
5. Succinate <=> Fumarate. Quinone + Succinate <=> Hydroquinone + Fumarate (R02164, EC 1.3.5.1). Catalysed by succinate dehydrogenase flavoprotein subunit: sdhA (PDM28_07535); succinate dehydrogenase iron-sulfur subunit: PDM28_07540; succinate dehydrogenase cytochrome b subunit: sdhC (PDM28_07525); succinate dehydrogenase membrane anchor subunit: sdhD (PDM28_07530).
6. Fumarate <=> (S)-Malate. Reaction R01082.
7. (S)-Malate => Oxaloacetate. (S)-Malate + Quinone <=> Oxaloacetate + Hydroquinone (R00361, EC 1.1.5.4). Catalysed by malate dehydrogenase (quinone): mqo (PDM28_05645).

Pyruvate oxidation, pyruvate => acetyl-CoA (module M00307, complete in this genome):
1. Pyruvate + Thiamin diphosphate => 2-(alpha-Hydroxyethyl)thiamine diphosphate. Pyruvate + Thiamin diphosphate <=> 2-(alpha-Hydroxyethyl)thiamine diphosphate + CO2 (R00014, EC 1.2.4.1). Catalysed by pyruvate dehydrogenase E1 component: aceE (PDM28_02295).
2. 2-(alpha-Hydroxyethyl)thiamine diphosphate + Enzyme N6-(lipoyl)lysine <=> [Dihydrolipoyllysine-residue acetyltransferase] S-acetyldihydrolipoyllysine + Thiamin diphosphate (R03270, EC 1.2.4.1). Catalysed by pyruvate dehydrogenase E1 component: aceE.
3. [Dihydrolipoyllysine-residue acetyltransferase] S-acetyldihydrolipoyllysine <=> Acetyl-CoA + Enzyme N6-(dihydrolipoyl)lysine. Acetyl-CoA + Enzyme N6-(dihydrolipoyl)lysine <=> CoA + [Dihydrolipoyllysine-residue acetyltransferase] S-acetyldihydrolipoyllysine (R02569, EC 2.3.1.12). Catalysed by pyruvate dehydrogenase E2 component (dihydrolipoyllysine-residue acetyltransferase): aceF (PDM28_16495).
* Alternative to steps 1-3: Pyruvate => Acetyl-CoA. Pyruvate + CoA + NAD+ <=> Acetyl-CoA + CO2 + NADH + H+ (R00209, EC 1.2.1.104). Catalysed by pyruvate dehydrogenase E1 component: aceE; dihydrolipoyl dehydrogenase: lpdA; pyruvate dehydrogenase E2 component (dihydrolipoyllysine-residue acetyltransferase): aceF.
4. Enzyme N6-(dihydrolipoyl)lysine <=> Enzyme N6-(lipoyl)lysine. Reaction R07618 (lpdA), as in step 3 of module M00011.

Citrate cycle, first carbon oxidation, oxaloacetate => 2-oxoglutarate (module M00010, complete in this genome):
1. Oxaloacetate + Acetyl-CoA <=> Citrate. Citrate + CoA <=> Acetyl-CoA + H2O + Oxaloacetate (R00351, EC 2.3.3.1, 2.3.3.5). Catalysed by citrate synthase: PDM28_15250; 2-methylcitrate synthase: prpC (PDM28_14175).
2. Citrate <=> Isocitrate. Citrate <=> cis-Aconitate + H2O (R01325, EC 4.2.1.3). Catalysed by aconitate hydratase 2 / 2-methylisocitrate dehydratase: acnB (PDM28_08530); aconitate hydratase A / 2-methylisocitrate dehydratase: acnA (PDM28_08515). Then: Isocitrate <=> cis-Aconitate + H2O (R01900, EC 4.2.1.3). Catalysed by aconitate hydratase 2 / 2-methylisocitrate dehydratase: acnB; aconitate hydratase A / 2-methylisocitrate dehydratase: acnA. Alternatively: Citrate <=> Isocitrate (R01324, EC 4.2.1.3). Catalysed by aconitate hydratase 2 / 2-methylisocitrate dehydratase: acnB; aconitate hydratase A / 2-methylisocitrate dehydratase: acnA.
3. Isocitrate => 2-Oxoglutarate. Reaction R01899 then R00268 or R00267 or R00709.

Modules complete in this genome:
* Citrate cycle, first carbon oxidation, oxaloacetate => 2-oxoglutarate (M00010)
* Citrate cycle, second carbon oxidation, 2-oxoglutarate => oxaloacetate (M00011)
* Pyruvate oxidation, pyruvate => acetyl-CoA (M00307)
* Methylcitrate cycle (M00982)
